# Protein homeostasis > protein quality control > ribosome-associated chaperone activities

Organism: Calamus simplicifolius
Source: MapMan bin assignment (PLAZA 5.0)

Protein homeostasis > protein quality control > ribosome-associated chaperone activities > NAC chaperone heterodimer (10):
CALSI_Maker00038917, CALSI_Maker00031812, CALSI_Maker00028608, CALSI_Maker00035574, CALSI_Maker00021155, CALSI_Maker00010460, CALSI_Maker00009384, CALSI_Maker00038840, CALSI_Maker00039683, CALSI_Maker00046503

Protein homeostasis > protein quality control > ribosome-associated chaperone activities > co-chaperone (Jjj1) (2):
CALSI_Maker00004491, CALSI_Maker00008166

Protein homeostasis > protein quality control > ribosome-associated chaperone activities > co-chaperone (ZRF) (1):
CALSI_Maker00037839

Identifier: 19.1.2
Parent bin: Protein homeostasis > protein quality control
Child terms with annotated genes: Protein homeostasis > protein quality control > ribosome-associated chaperone activities > NAC chaperone heterodimer (10); Protein homeostasis > protein quality control > ribosome-associated chaperone activities > co-chaperone (Jjj1) (2); Protein homeostasis > protein quality control > ribosome-associated chaperone activities > co-chaperone (ZRF) (1)
